Organism: Fusarium ambrosium. Proteins placed by automatic annotation (unreviewed entries).

Member: 2-methoxy-6-polyprenyl-1,4-benzoquinol methylase (EC 2.1.1.201). Genes: COQ5 (CDV31_009428, A0A428TV13)
  a 2-methoxy-6-(all-trans-polyprenyl)benzene-1,4-diol + S-adenosyl-L-methionine = a 5-methoxy-2-methyl-3-(all-trans-polyprenyl)benzene-1,4-diol + S-adenosyl-L-homocysteine + H(+) [RHEA:28286]
Member: 3-demethylubiquinol 3-O-methyltransferase (EC 2.1.1.64); polyprenyldihydroxybenzoate methyltransferase (EC 2.1.1.114). Genes: COQ3 (CDV31_008998, A0A428TX81)
  a 3-demethylubiquinol + S-adenosyl-L-methionine = a ubiquinol + S-adenosyl-L-homocysteine + H(+) [RHEA:44380]
  a 3-demethylubiquinone + S-adenosyl-L-methionine = a ubiquinone + S-adenosyl-L-homocysteine [RHEA:81215]
  a 3,4-dihydroxy-5-(all-trans-polyprenyl)benzoate + S-adenosyl-L-methionine = a 4-hydroxy-3-methoxy-5-(all-trans-polyprenyl)benzoate + S-adenosyl-L-homocysteine + H(+) [RHEA:44452]
Member: 3-demethoxyubiquinol 3-hydroxylase (EC 1.14.99.60). Genes: COQ7 (CDV31_004349, A0A428URH5)
  a 5-methoxy-2-methyl-3-(all-trans-polyprenyl)benzene-1,4-diol + AH2 + O2 = a 3-demethylubiquinol + A + H2O [RHEA:50908]
Member: 4-hydroxy-3-methoxy-5-polyprenylbenzoate decarboxylase (EC 4.1.1.130). Genes: COQ4 (CDV31_010123, A0A428TQH0)
  a 4-hydroxy-3-methoxy-5-(all-trans-polyprenyl)benzoate + H(+) = a 2-methoxy-6-(all-trans-polyprenyl)phenol + CO2 [RHEA:81179]
Member: 4-hydroxy-3-polyprenylbenzoate 5-hydroxylase (EC 1.14.15.45); 2-methoxy-6-polyprenylphenol 4-hydroxylase (EC 1.14.15.46). Genes: COQ6 (CDV31_006780, A0A428UAK5)
  a 4-hydroxy-3-(all-trans-polyprenyl)benzoate + 2 reduced [2Fe-2S]-[ferredoxin] + O2 + 2 H(+) = a 3,4-dihydroxy-5-(all-trans-polyprenyl)benzoate + 2 oxidized [2Fe-2S]-[ferredoxin] + H2O [RHEA:81195]
  a 2-methoxy-6-(all-trans-polyprenyl)phenol + 2 reduced [2Fe-2S]-[ferredoxin] + O2 + 2 H(+) = a 2-methoxy-6-(all-trans-polyprenyl)benzene-1,4-diol + 2 oxidized [2Fe-2S]-[ferredoxin] + H2O [RHEA:81183]
Other members. Genes: CDV31_007355 (A0A428U795)

Pathway: ubiquinone biosynthesis (cofactor biosynthesis) in Fusarium ambrosium.
